# Thiamine metabolism - Pseudanabaena galeata
KEGG pathway pgx00730
Organism: Pseudanabaena galeata (Prokaryotes > Bacteria > Cyanobacteriota > Pseudanabaena)
The steps and any description are KEGG's general ones. This genome's genes are matched to them by orthology.
Only part of this genome's gene assignments is listed here.
Class: Metabolism > Metabolism of cofactors and vitamins

## Thiamine biosynthesis, archaea, AIR (+ NAD+) => TMP/TPP (module M00896, partly present)
Step 1: Glycine + NAD+ => ADP-5-ethyl-4-methylthiazole-2-carboxylate. Reaction R12026.
Step 2: ADP-5-ethyl-4-methylthiazole-2-carboxylate => 2-(2-Carboxy-4-methylthiazol-5-yl)ethyl phosphate. Reaction R10711.
Step 3: New starting compound: Aminoimidazole ribotide => 4-Amino-2-methyl-5-(phosphooxymethyl)pyrimidine. Aminoimidazole ribotide + S-Adenosyl-L-methionine <=> 4-Amino-2-methyl-5-(phosphooxymethyl)pyrimidine + 5'-Deoxyadenosine + L-Methionine + Formate + CO (R03472, EC 4.1.99.17). Catalysed by phosphomethylpyrimidine synthase: thiC (OA858_16210).
Step 4: 4-Amino-2-methyl-5-(phosphooxymethyl)pyrimidine => 4-Amino-5-hydroxymethyl-2-methylpyrimidine diphosphate. ATP + 4-Amino-2-methyl-5-(phosphooxymethyl)pyrimidine <=> ADP + 4-Amino-5-hydroxymethyl-2-methylpyrimidine diphosphate (R04509, EC 2.7.4.7). Catalysed by hydroxymethylpyrimidine/phosphomethylpyrimidine kinase: thiD (OA858_06240).
Step 5: 4-Amino-5-hydroxymethyl-2-methylpyrimidine diphosphate + 2-(2-Carboxy-4-methylthiazol-5-yl)ethyl phosphate => Thiamin monophosphate. Reaction R10712.
Step 6: Thiamin monophosphate => Thiamin diphosphate. ATP + Thiamin monophosphate <=> ADP + Thiamin diphosphate (R00617, EC 2.7.4.16). Catalysed by thiamine-monophosphate kinase: thiL (OA858_07815).

## Further reactions
* 1-Deoxy-D-xylulose 5-phosphate + Iminoglycine + Thiocarboxy-[sulfur-carrier protein] => 2-[(2R,5Z)-2-Carboxy-4-methylthiazol-5(2H)-ylidene]ethyl phosphate. 1-Deoxy-D-xylulose 5-phosphate + Iminoglycine + Thiocarboxy-[sulfur-carrier protein] <=> 2-[(2R,5Z)-2-Carboxy-4-methylthiazol-5(2H)-ylidene]ethyl phosphate + Sulfur-carrier protein + 2 H2O (R10247, EC 2.8.1.10). Catalysed by thiazole synthase: OA858_22360.
* Thiamin monophosphate => Thiamine. Thiamin monophosphate + H2O <=> Thiamine + Orthophosphate (R02135, EC 3.1.3.100). Catalysed by ribosome biogenesis GTPase / thiamine phosphate phosphatase: rsgA (OA858_02965).
* 4-Amino-5-hydroxymethyl-2-methylpyrimidine => 4-Amino-2-methyl-5-(phosphooxymethyl)pyrimidine. ATP + 4-Amino-5-hydroxymethyl-2-methylpyrimidine <=> ADP + 4-Amino-2-methyl-5-(phosphooxymethyl)pyrimidine (R03471, EC 2.7.1.49). Catalysed by hydroxymethylpyrimidine/phosphomethylpyrimidine kinase: thiD.
* Thiamin diphosphate => Thiamin monophosphate. Thiamin diphosphate + H2O <=> Thiamin monophosphate + Orthophosphate (R00615, EC 3.6.1.-). Catalysed by ribosome biogenesis GTPase / thiamine phosphate phosphatase: rsgA.
* D-Glyceraldehyde 3-phosphate + Pyruvate => 1-Deoxy-D-xylulose 5-phosphate. Pyruvate + D-Glyceraldehyde 3-phosphate <=> 1-Deoxy-D-xylulose 5-phosphate + CO2 (R05636, EC 2.2.1.7). Catalysed by 1-deoxy-D-xylulose-5-phosphate synthase: dxs (OA858_03255).
